Pathway: Styrene degradation - Massilia forsythiae
KEGG pathway mfy00643
Organism: Massilia forsythiae (Prokaryotes > Bacteria > Betaproteobacteria > Massilia)
Derived from the reference map by orthology, which does not show that the pathway is active here.
Only part of this genome's gene assignments is listed here.
Class: Metabolism > Xenobiotics biodegradation and metabolism

[Reactions]
- Homogentisate => 4-Maleylacetoacetate. Homogentisate + Oxygen <=> 4-Maleylacetoacetate (R02519, EC 1.13.11.5). Catalysed by homogentisate 1,2-dioxygenase: HH212_21205.
- 4-Maleylacetoacetate <=> 4-Fumarylacetoacetate (R03181, EC 5.2.1.2). Catalysed by maleylacetoacetate isomerase: maiA (HH212_15725).
- 4-Fumarylacetoacetate => Fumarate + Acetoacetate. Acetoacetate + Fumarate <=> 4-Fumarylacetoacetate + H2O (R01364, EC 3.7.1.2). Catalysed by fumarylacetoacetate (FAA) hydrolase: HH212_15720.
- Acrylamide => Acrylic acid. Acrylic acid + Ammonia <=> Acrylamide + H2O (R05551, EC 3.5.1.4). Catalysed by amidase: HH212_16705.
- 2-Phenylacetamide => Phenylacetic acid. 2-Phenylacetamide + H2O <=> Phenylacetic acid + Ammonia (R02540, EC 3.5.1.4). Catalysed by amidase: HH212_16705.
